5-phospho-alpha-D-ribose 1-diphosphate biosynthesis in Loigolactobacillus coryniformis subsp. torquens DSM 20004 = KCTC 3535

Class: Metabolic intermediate biosynthesis. Proteins placed by automatic annotation (unreviewed entries).

Sub-pathway: 5-phospho-alpha-D-ribose 1-diphosphate from D-ribose 5-phosphate (route I)
Step 1 of 1: ribose-phosphate diphosphokinase (EC 2.7.6.1). Genes: prs (LC20004_00875, A0A2D1KK94), prs (LC20004_02605, A0A2D1KL85)
  D-ribose 5-phosphate + ATP = 5-phospho-alpha-D-ribose 1-diphosphate + AMP + H(+) [RHEA:15609]
